Osmoregulated periplasmic glucan (OPG) biosynthesis in Ascidiaceihabitans donghaensis

Class: Glycan metabolism. Proteins placed by automatic annotation (unreviewed entries).

Other members. Genes: mdoG (ASD8599_01029, A0A2R8BB63)
